Organism: Physcomitrium patens
Source: MapMan bin assignment (PLAZA 5.0)

Genes assigned to this bin (2):
- LOC112292514 (uncharacterized LOC112292514)
- LOC112284370 (uncharacterized LOC112284370)

MapMan bin: DNA damage response > DNA damage sensing and signalling > DNA damage checkpoint activation > 9-1-1 DNA damage sensor complex > component RAD9
Identifier: 14.1.3.2.1
Parent bin: DNA damage response > DNA damage sensing and signalling > DNA damage checkpoint activation > 9-1-1 DNA damage sensor complex
